MapMan bin: External stimuli response > symbiont > symbiosis signalling pathway
Species: Trochodendron aralioides
Database: MapMan bin assignment (PLAZA 5.0)
Identifier: 26.10.1
Parent bin: External stimuli response > symbiont
Child terms with annotated genes: External stimuli response > symbiont > symbiosis signalling pathway > LysM receptor kinase (NFR1/LYK3) (5); External stimuli response > symbiont > symbiosis signalling pathway > symbiosis factor (VAPYRIN) (3); External stimuli response > symbiont > symbiosis signalling pathway > infection-specific kinase (RINRK) (3); External stimuli response > symbiont > symbiosis signalling pathway > LysM receptor kinase (NFR5/NFP) (3); External stimuli response > symbiont > symbiosis signalling pathway > receptor kinase (SymRK/DMI2) (1); External stimuli response > symbiont > symbiosis signalling pathway > calcium cation channel (DMI1/Pollux/Castor) (5); External stimuli response > symbiont > symbiosis signalling pathway > CCaMK-IPD3 kinase complex (2); External stimuli response > symbiont > symbiosis signalling pathway > NSP1-NSP2 nodulation initiation complex (5); External stimuli response > symbiont > symbiosis signalling pathway > transcription factor (ERN1) (8); External stimuli response > symbiont > symbiosis signalling pathway > transcription factor (NIN) (8); External stimuli response > symbiont > symbiosis signalling pathway > ubiquitin E3 ligase (CERBERUS/LIN) (2)

External stimuli response > symbiont > symbiosis signalling pathway > LysM receptor kinase (NFR1/LYK3) (5):
TAR628G0146, TAR374G1023, TAR628G0681, TAR376G1026, TAR628G1363

External stimuli response > symbiont > symbiosis signalling pathway > symbiosis factor (VAPYRIN) (3):
- TAR623G1602
- TAR281G0001
- TAR371G1251

External stimuli response > symbiont > symbiosis signalling pathway > infection-specific kinase (RINRK) (3):
- TAR629G0652
- TAR374G0626
- TAR622G0894

External stimuli response > symbiont > symbiosis signalling pathway > LysM receptor kinase (NFR5/NFP) (3):
- TAR362G1029
- TAR376G0295
- TAR628G1589

External stimuli response > symbiont > symbiosis signalling pathway > receptor kinase (SymRK/DMI2) (1):
- TAR371G1272

External stimuli response > symbiont > symbiosis signalling pathway > calcium cation channel (DMI1/Pollux/Castor) (5):
- TAR365G0259
- TAR628G1217
- TAR633G1377
- TAR633G2324
- TAR636G0266

External stimuli response > symbiont > symbiosis signalling pathway > CCaMK-IPD3 kinase complex (2):
- TAR629G0677
- TAR633G1052

External stimuli response > symbiont > symbiosis signalling pathway > NSP1-NSP2 nodulation initiation complex (5):
TAR376G0211 TAR625G1273 TAR628G1161 TAR636G1739 TAR636G2728

External stimuli response > symbiont > symbiosis signalling pathway > transcription factor (ERN1) (8):
TAR622G0640 TAR003G0009 TAR636G0514 TAR371G0049 TAR369G0403 TAR623G0606 TAR622G1097 TAR636G0403

External stimuli response > symbiont > symbiosis signalling pathway > transcription factor (NIN) (8):
TAR362G0492 TAR375G0327 TAR376G0326 TAR381G0015 TAR628G0916 TAR628G1109 TAR629G0003 TAR633G1967

External stimuli response > symbiont > symbiosis signalling pathway > ubiquitin E3 ligase (CERBERUS/LIN) (2):
- TAR381G1675
- TAR383G0693
